One subsystem of EMBL GEMs Aminomonas paucivorans DSM 12260, a genome-scale metabolic model of Aminomonas paucivorans DSM 12260: 9 reactions and 11 genes.
The model file names no subsystems; reactions are grouped by the subsystem or pathway that their identifiers have in BiGG, VMH, KEGG or MetaCyc, so a group may be only a fragment of its pathway.

- Acetate + ATP <=> Acetyl phosphate + ADP in the cytosol. Acetate kinase (EC 2.7.2.15), encoded by WP_006300855.1.
- Acetyl-CoA + Phosphate <=> Acetyl phosphate + CoA in the cytosol. Phosphotransacetylase (EC 2.3.1.8), encoded by WP_006300083.1.
- D-Lactate + NAD+ <=> H+ + NADH + Pyruvate in the cytosol. D-lactate dehydrogenase (EC 1.1.1.28), encoded by WP_006300085.1.
- CoA + Pyruvate => Acetyl-CoA + Formate in the cytosol. Pyruvate formate lyase (EC 2.3.1.54), encoded by WP_006300348.1 and WP_006300349.1.
- Acetate + Succinyl-CoA <=> Acetyl-CoA + Succinate in the cytosol. Succinyl-CoA:acetate CoA transferase (EC 2.8.3.18), no gene assigned.
- CoA + 2 Flavodoxin semi oxidized + Pyruvate => Acetyl-CoA + CO2 + 2 Flavodoxin reduced + H+ in the cytosol. Pyruvate synthase, encoded by WP_006300352.1.
- H+ + Oxaloacetate => CO2 + Pyruvate in the cytosol. Oxaloacetate decarboxylase (EC 4.1.1.3), encoded by WP_006300353.1 or (WP_006299993.1 and WP_006300353.1).
- Acetaldehyde + H+ + NADH => Ethanol + NAD+ in the cytosol. Alcohol dehydrogenase  reverse rxn  acetaldehyde   ethanol (EC 1.1.1.71), encoded by WP_006300507.1.
- Ethanol + NAD+ <=> Acetaldehyde + H+ + NADH in the cytosol. Alcohol dehydrogenase (ethanol) (EC 1.1.1.71), encoded by WP_006300507.1 or WP_006301522.1 or WP_006301543.1.

Subsystem: Pyruvate metabolism